# Cell wall organisation > hemicellulose > xyloglucan > modification and degradation > xyloglucan O-acetyltransferase (AXY9)

Organism: Sorghum bicolor
Source: MapMan bin assignment (PLAZA 5.0)

Genes assigned to this bin (1):
- LOC8062862 (uncharacterized LOC8062862)

Identifier: 21.2.1.2.1
Parent bin: Cell wall organisation > hemicellulose > xyloglucan > modification and degradation
